MapMan bin: Cell cycle organisation > mitosis and meiosis > meiotic recombination > DNA strand exchange > RAD51c-XRCC3 accessory DSB repair heterodimer
Species: Oryza alta
Database: MapMan bin assignment (PLAZA 5.0)
Identifier: 13.3.5.4.3
Parent bin: Cell cycle organisation > mitosis and meiosis > meiotic recombination > DNA strand exchange
Child terms with annotated genes: Cell cycle organisation > mitosis and meiosis > meiotic recombination > DNA strand exchange > RAD51c-XRCC3 accessory DSB repair heterodimer > component RAD51C (2); Cell cycle organisation > mitosis and meiosis > meiotic recombination > DNA strand exchange > RAD51c-XRCC3 accessory DSB repair heterodimer > component XRCC3 (2)

Cell cycle organisation > mitosis and meiosis > meiotic recombination > DNA strand exchange > RAD51c-XRCC3 accessory DSB repair heterodimer > component RAD51C (2):
GWHGAZTO003497 GWHGAZTO055857

Cell cycle organisation > mitosis and meiosis > meiotic recombination > DNA strand exchange > RAD51c-XRCC3 accessory DSB repair heterodimer > component XRCC3 (2):
GWHGAZTO070681 GWHGAZTO019063
